Pathway: Chemical carcinogenesis - receptor activation - Pipistrellus kuhlii (Kuhl's pipistrelle)
KEGG pathway pkl05207
Organism: Pipistrellus kuhlii (Kuhl's pipistrelle) (Eukaryotes > Animals > Mammals > Chiroptera)
The steps and any description are KEGG's general ones. This genome's genes are matched to them by orthology.
Class: Human Diseases > Cancer: overview

[Interactions and regulation (reference wiring, genes placed by orthology)]
- Nicotine activates CHRNA7, CHRNA4/CHRNB2, CHRNA3/CHRNB4 and CHRNA3/CHRNB2.
- CHRNA4/CHRNB2 activates JAK2.
- JAK2 activates STAT3.
- STAT3 induces expression of IKBKE and CCND1.
- CHRNA7 activates ARRB1/ARRB2 and JAK2.
- ARRB1/ARRB2 activates SRC.
- SRC activates RAF1/118731837 [RAF1].
- RAF1/118731837 [RAF1] activates RB1.
- RB1 has lost its interaction with E2F1.
- E2F1 induces expression of BIRC5/118713057 [BIRC5], XIAP, CDC6 and CDC25A.
- 4-(N-Nitrosomethylamino)-1-(3-pyridyl)-1-butanone activates CHRNA7, CHRNA4/CHRNB2, CHRNA3/CHRNB4 and CHRNA3/CHRNB2.
- N'-Nitrosonornicotine activates CHRNA7, CHRNA4/CHRNB2, CHRNA3/CHRNB4 and CHRNA3/CHRNB2.
- Calcium cation activates PIK3CB group (PIK3CB, PIK3CA, PIK3CD, PIK3R1, PIK3R2, 118722550 [PIK3R1_2_3]) and HRAS/KRAS/NRAS.
- PIK3CB group activates Phosphatidylinositol-3,4,5-trisphosphate.
- Phosphatidylinositol-3,4,5-trisphosphate activates AKT2/AKT1/AKT3.
- AKT2/AKT1/AKT3 activates MTOR, NFKB1/RELA and BIRC5/118713057 [BIRC5].
- HRAS/KRAS/NRAS activates RAF1/118731837 [RAF1].
- RAF1/118731837 [RAF1] activates MAP2K1/MAP2K2 by phosphorylation.
- MAP2K1/MAP2K2 activates MAPK3/MAPK1 by phosphorylation.
- MAPK3/MAPK1 activates FOS, JUN, MYC and BCL2.
- Serotonin indirectly activates PRKCA/PRKCB/PRKCG.
- PRKCA/PRKCB/PRKCG activates RAF1/118731837 [RAF1].
- Bombesin indirectly activates PRKCA/PRKCB/PRKCG.
- L-Adrenaline activates ADRB1/ADRB2/ADRB3.
- ADRB1/ADRB2/ADRB3 activates 118708733 [GNAS]/118708738 [GNAS] and GNAI1/GNAI2/GNAI3.
- GNAI1/GNAI2/GNAI3 activates PIK3CB group.
- AKT2/AKT1/AKT3 inhibits BAD by phosphorylation.
- 118708733 [GNAS]/118708738 [GNAS] activates ADCY1 group (ADCY1, ADCY2, ADCY3, ADCY4, ADCY5, ADCY6, ADCY7, ADCY8, ADCY9).
- ADCY1 group activates 3',5'-Cyclic AMP.
- 3',5'-Cyclic AMP activates PRKACB/PRKACA.
- PRKACB/PRKACA activates CREB1 group (CREB1, ATF2, ATF4, CREB3L1, CREB3L2, CREB3, CREB3L4, CREB3L3, CREB5, ATF6B) by phosphorylation.
- L-Noradrenaline activates ADRB1/ADRB2/ADRB3.
- Nicotine activates ADRB1/ADRB2/ADRB3 and CHRNA9.
- CHRNA9 activates PIK3CB group.
- PIK3CB group activates RPS6KA2 group (RPS6KA2, RPS6KA3, RPS6KA6, RPS6KA1).
- AKT2/AKT1/AKT3 activates ESR1/ESR2 by phosphorylation.
- RPS6KA2 group activates ESR1/ESR2.
- 4-(N-Nitrosomethylamino)-1-(3-pyridyl)-1-butanone activates ADRB1/ADRB2/ADRB3 and CHRNA9.
- Bisphenol A activates ESR1/ESR2.
- ESR1/ESR2 activates SRC.
- SRC activates HRAS/KRAS/NRAS.
- MAPK3/MAPK1 activates ESR1/ESR2 by phosphorylation.
- Estradiol-17beta activates ESR1/ESR2.
- Bisphenol A activates EGFR.
- EGFR activates GRB2.
- GRB2 activates SOS1/SOS2.
- SOS1/SOS2 activates HRAS/KRAS/NRAS.
- The complex of VDR/FOS/JUN + ESR1/ESR2 induces expression of CHRNA9 and CCND3.
- Arsenite/Sodium arsenite activates EGFR.
- EGFR activates PIK3CB group.
- AKT2/AKT1/AKT3 indirectly activates MTOR.
- MTOR inhibits EIF4EBP1 by phosphorylation.
- MTOR activates RPS6KB2/RPS6KB1 by phosphorylation.
- Progesterone activates PAQR7/PAQR8/PAQR5, PGR and AR.
- PAQR7/PAQR8/PAQR5 activates PIK3CB group.
- Medroxyprogesterone acetate activates PAQR7/PAQR8/PAQR5, the complex of PGR + SRC, PGR and AR.
- The complex of PGR + SRC activates PIK3CB group and GRB2.
- PGR induces expression of CCND1, TNFSF11, 118726601 [STAT5A]/118726604 [STAT5B], BCL6, KLF5, KLF4, WNT1, NOTCH2 and JAG1.
- ESR1/ESR2 induces expression of EGF, FGF10 group (FGF10, FGF5, FGF18, FGF22, FGF3, FGF4, FGF8, FGF16, FGF7, FGF17, FGF20, FGF9, FGF6) and DLL3/DLL1/DLL4.
- 2,3,7,8-Tetrachlorodibenzodioxin activates AHR.
- Benzo[a]pyrene activates AHR.
- Hexachlorobenzene activates AHR.
- 3,3',4,4',5-Pentachlorobiphenyl activates AHR.
- The complex of AHR + ARNT induces expression of 118728867 [CYP1A1], 118717247 [CYP1B1], EPHX1 group (EPHX1, EPHX2, EPHX3, EPHX4), GSTA4 group (GSTA4, MGST2, GSTO2, GSTO1, MGST3, GSTM3, GSTM4, MGST1, 118705403 [GST], 118705404 [GST], 118705405 [GST], 118705446 [GST], 118705999 [GST], 118710421 [GST], 118710422 [GST], 118710423 [GST], 118710426 [GST], 118727110 [GST]), UGT1A1 group (UGT1A1, 118705701 [UGT], 118705721 [UGT], 118705732 [UGT], 118705753 [UGT], 118709114 [UGT], 118709115 [UGT], 118709116 [UGT]) and 118702365 [CYP2B].
- Bis(2-ethylhexyl)phthalate activates PPARA.
- Di(2-ethylhexyl) adipate activates PPARA.
- Nafenopin activates PPARA.
- Clofibrate activates PPARA.
- Gemfibrozil activates PPARA.
- Trichloroacetate activates PPARA.
- RXRA/RXRB/RXRG induces expression of 118702365 [CYP2B], 118703231 [CYP3A] and 118728867 [CYP1A1].
- PPARA binds RXRA/RXRB/RXRG.

[Genes]
- 118705701: UDP-glucuronosyltransferase 2A1-like isoform X1 [K00699; EC 2.4.1.17]
- 118705721: UDP-glucuronosyltransferase 2A3-like [K00699; EC 2.4.1.17]
- 118705732: UDP-glucuronosyltransferase 2B31-like isoform X1 [K00699; EC 2.4.1.17]
- 118705753: UDP-glucuronosyltransferase 2B31-like [K00699; EC 2.4.1.17]
- UGT1A1 (118709113): UDP-glucuronosyltransferase 1A1 [K00699; EC 2.4.1.17]
- 118709114: UDP-glucuronosyltransferase 1A3-like isoform X1 [K00699; EC 2.4.1.17]
- 118709115: UDP-glucuronosyltransferase 1-6-like [K00699; EC 2.4.1.17]
- 118709116: UDP-glucuronosyltransferase 1A7-like [K00699; EC 2.4.1.17]
- 118705403: glutathione S-transferase A2 [K00799; EC 2.5.1.18]
- 118705404: glutathione S-transferase A2-like [K00799; EC 2.5.1.18]
- 118705405: glutathione S-transferase A2-like [K00799; EC 2.5.1.18]
- GSTA4 (118705445): glutathione S-transferase A4 [K00799; EC 2.5.1.18]
- 118705446: glutathione S-transferase alpha-4-like [K00799; EC 2.5.1.18]
- 118705999: glutathione S-transferase A2-like [K00799; EC 2.5.1.18]
- 118710421: glutathione S-transferase theta-2B-like [K00799; EC 2.5.1.18]
- 118710422: glutathione S-transferase theta-1-like [K00799; EC 2.5.1.18]
- 118710423: glutathione S-transferase theta-3-like [K00799; EC 2.5.1.18]
- 118710426: glutathione S-transferase theta-4-like [K00799; EC 2.5.1.18]
- MGST2 (118711614): microsomal glutathione S-transferase 2 isoform X1 [K00799; EC 2.5.1.18]
- GSTO2 (118719452): glutathione S-transferase omega-2 [K00799; EC 2.5.1.18]
- GSTO1 (118719453): glutathione S-transferase omega-1 [K00799; EC 2.5.1.18]
- MGST3 (118721747): microsomal glutathione S-transferase 3 [K00799; EC 2.5.1.18]
- GSTM3 (118727108): glutathione S-transferase Mu 3 [K00799; EC 2.5.1.18]
- 118727110: glutathione S-transferase Mu 1-like [K00799; EC 2.5.1.18]
- GSTM4 (118727111): glutathione S-transferase Mu 4 [K00799; EC 2.5.1.18]
- MGST1 (118729459): microsomal glutathione S-transferase 1 [K00799; EC 2.5.1.18]
- PIK3CB (118715291): phosphatidylinositol 4,5-bisphosphate 3-kinase catalytic subunit beta isoform isoform X1 [K00922; EC 2.7.1.153]
- PIK3CA (118722506): phosphatidylinositol 4,5-bisphosphate 3-kinase catalytic subunit alpha isoform isoform X1 [K00922; EC 2.7.1.153]
- PIK3CD (118731984): phosphatidylinositol 4,5-bisphosphate 3-kinase catalytic subunit delta isoform isoform X1 [K00922; EC 2.7.1.153]
- EPHX1 (118727632): epoxide hydrolase 1 [K01253; EC 3.3.2.9]
- BAD (118707283): bcl2-associated agonist of cell death [K02158]
- BCL2 (118707440): apoptosis regulator Bcl-2 isoform X1 [K02161]
- CDC6 (118702161): cell division control protein 6 [K02213]
- NFKB1 (118703354): nuclear factor NF-kappa-B p105 subunit isoform X1 [K02580]
- PIK3R1 (118703803): phosphatidylinositol 3-kinase regulatory subunit alpha isoform X1 [K02649]
- 118722550: phosphatidylinositol 3-kinase regulatory subunit gamma [K02649]
- PIK3R2 (118725879): phosphatidylinositol 3-kinase regulatory subunit beta isoform X1 [K02649]
- PRKCA (118726595): protein kinase C alpha type isoform X1 [K02677; EC 2.7.11.13]
- HRAS (118717957): GTPase HRas [K02833]
- SOS1 (118717255): son of sevenless homolog 1 isoform X1 [K03099]
- SOS2 (118718513): son of sevenless homolog 2 isoform X1 [K03099]
- WNT1 (118730320): proto-oncogene Wnt-1 [K03209]
- HSP90AA1 (118704249): heat shock protein HSP 90-alpha [K04079]
- HSP90AB1 (118706185): heat shock protein HSP 90-beta [K04079]
- ADRB1 (118719031): beta-1 adrenergic receptor [K04141]
- ADRB2 (118711025): beta-2 adrenergic receptor [K04142]
- ADRB3 (118730481): beta-3 adrenergic receptor [K04143]
- CACNA1A (118710344): voltage-dependent calcium channel P/Q type alpha-1A [K04344]
- PRKACB (118722881): cAMP-dependent protein kinase catalytic subunit beta isoform X1 [K04345; EC 2.7.11.11]
- PRKACA (118731187): cAMP-dependent protein kinase catalytic subunit alpha isoform X1 [K04345; EC 2.7.11.11]
- EGF (118702736): pro-epidermal growth factor [K04357]
- FGF10 (118703459): fibroblast growth factor 10 isoform X1 [K04358]
- FGF5 (118708533): fibroblast growth factor 5 isoform X1 [K04358]
- FGF18 (118710939): fibroblast growth factor 18 isoform X1 [K04358]
- FGF22 (118711796): fibroblast growth factor 22 [K04358]
- FGF3 (118713262): fibroblast growth factor 3 [K04358]
- FGF4 (118713563): fibroblast growth factor 4 [K04358]
- FGF8 (118718923): fibroblast growth factor 8 isoform X1 [K04358]
- FGF16 (118719938): fibroblast growth factor 16 [K04358]
- FGF7 (118721585): fibroblast growth factor 7 [K04358]
- FGF17 (118725847): fibroblast growth factor 17 [K04358]
- FGF20 (118729747): fibroblast growth factor 20 [K04358]
- FGF9 (118729964): fibroblast growth factor 9 [K04358]
- FGF6 (118730618): fibroblast growth factor 6 [K04358]
- EGFR (118727800): epidermal growth factor receptor [K04361; EC 2.7.10.1]
- GRB2 (118704441): growth factor receptor-bound protein 2 isoform X1 [K04364]
- RAF1 (118715231): RAF proto-oncogene serine/threonine-protein kinase isoform X1 [K04366; EC 2.7.11.1]
- 118731837: LOW QUALITY PROTEIN: RAF proto-oncogene serine/threonine-protein kinase-like [K04366; EC 2.7.11.1]
- MAP2K1 (118719104): dual specificity mitogen-activated protein kinase kinase 1 isoform X1 [K04368; EC 2.7.12.2]
- MAP2K2 (118731359): dual specificity mitogen-activated protein kinase kinase 2 isoform X1 [K04369; EC 2.7.12.2]
- MAPK3 (118704886): mitogen-activated protein kinase 3 [K04371; EC 2.7.11.24]
- MAPK1 (118725266): mitogen-activated protein kinase 1 isoform X1 [K04371; EC 2.7.11.24]
- RPS6KA2 (118712106): ribosomal protein S6 kinase alpha-2 [K04373; EC 2.7.11.1]
- RPS6KA3 (118719807): ribosomal protein S6 kinase alpha-3 isoform X1 [K04373; EC 2.7.11.1]
- RPS6KA6 (118719940): ribosomal protein S6 kinase alpha-6 isoform X1 [K04373; EC 2.7.11.1]
- RPS6KA1 (118722591): ribosomal protein S6 kinase alpha-1 isoform X1 [K04373; EC 2.7.11.1]
- ATF4 (118728295): cyclic AMP-dependent transcription factor ATF-4 [K04374]
- MYC (118718671): myc proto-oncogene protein [K04377]
- FOS (118715156): proto-oncogene c-Fos [K04379]
- ARRB1 (118712559): beta-arrestin [K04439]
- ARRB2 (118727007): beta-arrestin [K04439]
- JAK2 (118716550): tyrosine-protein kinase JAK2 isoform X1 [K04447; EC 2.7.10.2]
- JUN (118722794): transcription factor AP-1 [K04448]
- ATF2 (118709956): cyclic AMP-dependent transcription factor ATF-2 isoform X1 [K04450]
- AKT2 (118702383): RAC-beta serine/threonine-protein kinase [K04456; EC 2.7.11.1]
- AKT1 (118714856): RAC-alpha serine/threonine-protein kinase isoform X1 [K04456; EC 2.7.11.1]
- AKT3 (118727672): RAC-gamma serine/threonine-protein kinase isoform X1 [K04456; EC 2.7.11.1]
- CCND1 (118712764): G1/S-specific cyclin-D1 isoform X1 [K04503]
- GNAI1 (118714364): guanine nucleotide-binding protein G(i) subunit alpha-1 isoform X1 [K04630]
- GNAI2 (118715646): guanine nucleotide-binding protein G(i) subunit alpha-2 [K04630]
- GNAI3 (118727148): guanine nucleotide-binding protein G(i) subunit alpha [K04630]
- 118708733: guanine nucleotide-binding protein G(s) subunit alpha [K04632]
- 118708738: guanine nucleotide-binding protein G(s) subunit alpha [K04632]
- RPS6KB2 (118706947): ribosomal protein S6 kinase beta-2 isoform X1 [K04688; EC 2.7.11.1]
- RPS6KB1 (118726541): ribosomal protein S6 kinase beta-1 isoform X1 [K04688; EC 2.7.11.1]
- STAT3 (118726602): signal transducer and activator of transcription 3 isoform X1 [K04692]
- XIAP (118722006): E3 ubiquitin-protein ligase XIAP [K04725; EC 2.3.2.27]
- RELA (118706879): transcription factor p65 isoform X1 [K04735]
- CHRNA3 (118706349): nicotinic acetylcholine receptor alpha-3 [K04805]
- CHRNA4 (118712306): nicotinic acetylcholine receptor alpha-4 [K04806]
- CHRNA7 (118718747): nicotinic acetylcholine receptor alpha-7 [K04809]
- CHRNA9 (118707547): nicotinic acetylcholine receptor alpha-9 [K04810]
- CHRNB2 (118721116): nicotinic acetylcholine receptor beta-2 [K04813]
- CHRNB4 (118706350): nicotinic acetylcholine receptor beta-4 [K04815]
- CACNA1B (118707085): voltage-dependent calcium channel N type alpha-1B [K04849]
- CACNA1C (118730029): voltage-dependent L-type calcium channel subunit alpha-1C [K04850]
- CACNA1D (118715119): voltage-dependent L-type calcium channel subunit alpha-1D isoform X1 [K04851]
- CACNA1F (118731815): voltage-dependent L-type calcium channel subunit alpha-1F [K04853]
- CACNA1S (118721896): voltage-dependent L-type calcium channel subunit alpha-1S [K04857]
- VEGFA (118706007): vascular endothelial growth factor A [K05448]
- TNFSF11 (118730609): tumor necrosis factor ligand superfamily member 11 [K05473]
- SRC (118707487): proto-oncogene tyrosine-protein kinase Src isoform X1 [K05704; EC 2.7.10.2]
- CREB1 (118708958): cyclic AMP-responsive element-binding protein 1 isoform X1 [K05870]
- DLL3 (118702220): delta [K06051]
- DLL1 (118712102): delta [K06051]
- DLL4 (118723305): delta [K06051]
- JAG1 (118707676): jagged-1 [K06052]
- RB1 (118728588): retinoblastoma-associated protein isoform X1 [K06618]
- CDC25A (118715710): M-phase inducer phosphatase 1 isoform X1 [K06645; EC 3.1.3.48]
- MTOR (118732041): serine/threonine-protein kinase mTOR isoform X1 [K07203; EC 2.7.11.1]
- EIF4EBP1 (118730487): eukaryotic translation initiation factor 4E-binding protein 1 [K07205]
- IKBKE (118721500): inhibitor of nuclear factor kappa-B kinase subunit epsilon isoform X1 [K07211; EC 2.7.11.10]
- PPARA (118708781): peroxisome proliferator-activated receptor alpha [K07294]
- 118728867: cytochrome P450 1A1 [K07408; EC 1.14.14.1]
- 118717247: cytochrome P450 1B1 [K07410; EC 1.14.14.1]
- 118702365: cytochrome P450 2B4 isoform X1 [K07412; EC 1.14.14.1]
- 118703231: cytochrome P450 3A12-like isoform X1 [K07424; EC 1.14.14.1]
- KRAS (118730853): GTPase KRas isoform X1 [K07827]
- NRAS (118727253): GTPase NRas [K07828]
- ADCY1 (118720332): adenylate cyclase type 1 [K08041; EC 4.6.1.1]
- ADCY2 (118703044): adenylate cyclase type 2 isoform X1 [K08042; EC 4.6.1.1]
- ADCY3 (118717241): adenylate cyclase type 3 isoform X1 [K08043; EC 4.6.1.1]
- ADCY4 (118725960): adenylate cyclase type 4 isoform X1 [K08044; EC 4.6.1.1]
- ADCY5 (118722731): adenylate cyclase type 5 [K08045; EC 4.6.1.1]
- ADCY6 (118730217): adenylate cyclase type 6 [K08046; EC 4.6.1.1]
- ADCY7 (118720641): adenylate cyclase type 7 [K08047; EC 4.6.1.1]
- ADCY8 (118718663): adenylate cyclase type 8 isoform X1 [K08048; EC 4.6.1.1]
- ADCY9 (118703343): adenylate cyclase type 9 [K08049; EC 4.6.1.1]
- RXRA (118707032): retinoic acid receptor RXR-alpha [K08524]
- RXRB (118705657): retinoic acid receptor RXR-beta isoform X1 [K08525]
- RXRG (118721741): retinoic acid receptor RXR-gamma [K08526]
- VDR (118729445): vitamin D3 receptor [K08539]
- ESR1 (118705569): estrogen receptor [K08550]
- ESR2 (118716877): estrogen receptor beta [K08551]
- PGR (118712866): progesterone receptor isoform X1 [K08556]
- AR (118704719): androgen receptor isoform X1 [K08557]
- EPHX2 (118710951): bifunctional epoxide hydrolase 2 isoform X1 [K08726; EC 3.3.2.10, 3.1.3.76]
- BIRC5 (118704572): baculoviral IAP repeat-containing protein 5 [K08731]
- 118713057: baculoviral IAP repeat-containing protein 5-like [K08731]
- CREB5 (118727782): cyclic AMP-responsive element-binding protein 5 isoform X1 [K09047]
- CREB3L1 (118712920): cyclic AMP-responsive element-binding protein 3-like protein 1 isoform X1 [K09048]
- CREB3L2 (118713461): cyclic AMP-responsive element-binding protein 3-like protein 2 isoform X1 [K09048]
- CREB3 (118716330): cyclic AMP-responsive element-binding protein 3 [K09048]
- CREB3L4 (118721119): cyclic AMP-responsive element-binding protein 3-like protein 4 isoform X1 [K09048]
- CREB3L3 (118731352): cyclic AMP-responsive element-binding protein 3-like protein 3 isoform X1 [K09048]
- ATF6B (118705726): LOW QUALITY PROTEIN: cyclic AMP-dependent transcription factor ATF-6 beta [K09049]
- AHR (118714224): aryl hydrocarbon receptor isoform X1 [K09093]
- ARNT (118727470): aryl hydrocarbon receptor nuclear translocator isoform X1 [K09097]
- KLF5 (118728896): Krueppel-like factor 5 isoform X1 [K09206]
- HSP90B1 (118728357): heat shock protein 90kDa beta [K09487]
- CCND3 (118705228): G1/S-specific cyclin-D3 isoform X1 [K10152]
- 118726601: signal transducer and activator of transcription 5A isoform X1 [K11223]
- 118726604: signal transducer and activator of transcription 5B isoform X1 [K11224]
- KPNB1 (118702055): importin subunit beta-1 [K14293]
- KPNA5 (118705277): importin subunit alpha-6 [K15042]
- KPNA6 (118723750): importin subunit alpha-7 [K15042]
- KPNA7 (118710753): importin subunit alpha-8 [K15043]
- KPNA2 (118726317): importin subunit alpha-1 isoform X1 [K15043]
- BCL6 (118724928): B-cell lymphoma 6 protein isoform X1 [K15618]
- PTGES3 (118729834): prostaglandin E synthase 3 isoform X1 [K15730; EC 5.3.99.3]
- E2F1 (118707945): transcription factor E2F1 [K17454]
- AIP (118706954): AH receptor-interacting protein isoform X1 [K17767]
- AIPL1 (118726785): aryl-hydrocarbon-interacting protein-like 1 [K17767]
- KLF4 (118716211): Krueppel-like factor 4 isoform X1 [K17846]
- FGF2 (118711281): LOW QUALITY PROTEIN: fibroblast growth factor 2 [K18497]
- PRKCB (118731558): protein kinase C beta type isoform X1 [K19662; EC 2.7.11.13]
- PRKCG (118719731): protein kinase C gamma type [K19663; EC 2.7.11.13]
- NOTCH2 (118727126): Notch 2 [K20994]
- EPHX3 (118706562): epoxide hydrolase 3 [K22368; EC 3.3.2.10]
- EPHX4 (118724107): epoxide hydrolase 4 [K22369; EC 3.3.-.-]
- KPNA4 (118724266): importin subunit alpha-4/3 [K23583]
- KPNA3 (118728649): importin subunit alpha-4/3 [K23583]
- KPNA1 (118724389): importin subunit alpha-5 isoform X1 [K23940]
- PAQR7 (118724499): membrane progestin receptor alpha [K25039]
- PAQR8 (118706097): membrane progestin receptor beta [K25040]
- PAQR5 (118718758): membrane progestin receptor gamma [K25041]
